MapMan bin: Protein biosynthesis > organelle machinery > plastidial ribosome > large ribosomal subunit proteome > component psRPL35
Species: Oryza sativa ssp. indica
Database: MapMan bin assignment (PLAZA 5.0)
Identifier: 17.7.2.1.30
Parent bin: Protein biosynthesis > organelle machinery > plastidial ribosome > large ribosomal subunit proteome

Genes assigned to this bin (1):
- OsR498G0613059700.01
